A KEGG organism pathway
Organism: Cutibacterium modestum (Prokaryotes > Bacteria > Actinomycetota > Cutibacterium)
Genes are placed on KEGG's reference pathway by orthology. The organism may not use every step.

Reaction sequence 1:
Step 1: D-Glucuronate <=> D-Fructuronate (R01482, EC 5.3.1.12). Catalysed by glucuronate isomerase: BCB70_06720.
Step 2: D-Fructuronate <=> D-Mannonate. D-Mannonate + NAD+ <=> D-Fructuronate + NADH + H+ (R02454, EC 1.1.1.57). Catalysed by fructuronate reductase: BCB70_06725.
Step 3: D-Mannonate <=> 2-Dehydro-3-deoxy-D-gluconate. D-Mannonate <=> 2-Dehydro-3-deoxy-D-gluconate + H2O (R05606, EC 4.2.1.8). Catalysed by mannonate dehydratase: BCB70_06730.
Step 4: 2-Dehydro-3-deoxy-D-gluconate <=> 2-Dehydro-3-deoxy-6-phospho-D-gluconate. ATP + 2-Dehydro-3-deoxy-D-gluconate <=> ADP + 2-Dehydro-3-deoxy-6-phospho-D-gluconate (R01541, EC 2.7.1.45). Catalysed by 2-dehydro-3-deoxygluconokinase: BCB70_00880, BCB70_04645, BCB70_11120.
Step 5: 2-Dehydro-3-deoxy-6-phospho-D-gluconate <=> Pyruvate + D-Glyceraldehyde 3-phosphate. 2-Dehydro-3-deoxy-6-phospho-D-gluconate <=> D-Glyceraldehyde 3-phosphate + Pyruvate (R05605, EC 4.1.2.14). Catalysed by 2-dehydro-3-deoxyphosphogluconate aldolase / (4S)-4-hydroxy-2-oxoglutarate aldolase: BCB70_04640, BCB70_07785, BCB70_11125.

Further reactions:
* UDP-glucose <=> UDP-glucuronate. UDP-glucose + H2O + 2 NAD+ <=> UDP-glucuronate + 2 NADH + 2 H+ (R00286, EC 1.1.1.22). Catalysed by UDPglucose 6-dehydrogenase: BCB70_11685.
* Xylitol <=> D-Xylulose. Xylitol + NAD+ <=> D-Xylulose + NADH + H+ (R01896, EC 1.1.1.14). Catalysed by L-iditol 2-dehydrogenase: BCB70_01100, BCB70_06395, BCB70_11780.
* D-Glucose 1-phosphate => UDP-glucose. UTP + D-Glucose 1-phosphate <=> Diphosphate + UDP-glucose (R00289, EC 2.7.7.9). Catalysed by UTP--glucose-1-phosphate uridylyltransferase: BCB70_04010.
* D-Galacturonate <=> D-Tagaturonate (R01983, EC 5.3.1.12). Catalysed by glucuronate isomerase: BCB70_06720.
* 3-Dehydro-L-gulonate 6-phosphate => L-Xylulose 5-phosphate. 3-Dehydro-L-gulonate 6-phosphate + H+ <=> L-Xylulose 5-phosphate + CO2 (R07125, EC 4.1.1.85). Catalysed by 3-dehydro-L-gulonate-6-phosphate decarboxylase: BCB70_00865.
* D-Ribulose 5-phosphate <=> D-Xylulose 5-phosphate (R01529, EC 5.1.3.1). Catalysed by ribulose-phosphate 3-epimerase: BCB70_02585.
* D-Arabinose <=> D-Ribulose (R01577, EC 5.3.1.3). Catalysed by L-fucose/D-arabinose isomerase: BCB70_02790.
* D-Ribulose <=> D-Ribulose 5-phosphate. ATP + D-Ribulose <=> ADP + D-Ribulose 5-phosphate (R01526, EC 2.7.1.16). Catalysed by L-ribulokinase: BCB70_06765.
* D-Ribulose 1-phosphate <=> Glycerone phosphate + Glycolaldehyde (R12696, EC 4.1.2.17). Catalysed by L-fuculose-phosphate aldolase: BCB70_00845, BCB70_02760, BCB70_06405.
* L-Ribulose <=> L-Ribulose 5-phosphate. ATP + L-Ribulose <=> ADP + L-Ribulose 5-phosphate (R02439, EC 2.7.1.16). Catalysed by L-ribulokinase: BCB70_06765.
* L-Ribulose 5-phosphate <=> L-Xylulose 5-phosphate (R03244, EC 5.1.3.22). Catalysed by L-ribulose-5-phosphate 3-epimerase: BCB70_00870.
* L-Ribulose 5-phosphate <=> D-Xylulose 5-phosphate (R05850, EC 5.1.3.4). Catalysed by L-ribulose-5-phosphate 4-epimerase: BCB70_00875.

Name of this pathway: Pentose and glucuronate interconversions - Cutibacterium modestum
KEGG pathway prl00040
Class: Metabolism > Carbohydrate metabolism

Modules complete in this genome:
* Glucuronate degradation, glucuronate => pyruvate + glyceraldehyde-3P (M00061)
